Serine biosynthesis in Candidatus Mancarchaeum acidiphilum Mia14

Genome GCF_002214165.1 (Other_Archaea); 1 of 4 orthologous groups present.

- SerB, Phosphoserine phosphatase (COG0560; EC 3.1.3.3): Mia14_RS03940 (WP_157891459.1, 235 aa)
Not found in this genome: SerA (COG0111), SerC (COG1932), GlyA (COG0112)
